Murein Biosynthesis in Microscilla marina ATCC 23134
Subsystem of EMBL GEMs Microscilla marina ATCC 23134, a genome-scale metabolic model of Microscilla marina ATCC 23134. It holds 12 reactions and 7 genes.
The model file names no subsystems; reactions are grouped by the subsystem or pathway that their identifiers have in BiGG, VMH, KEGG or MetaCyc, so a group may be only a fragment of its pathway.

reaction | equation | compartment | EC | gene rule | PMID
ACNPLYS: N-Acetylneuraminate pyruvate-lyase | N-Acetyl-D-mannosamine + H2O + Phosphoenolpyruvate → N-Acetylneuraminate + Phosphate | cytosol | 2.5.1.56 | WP_002692887.1 | -
MDDCP5pp: Murein D,D-carboxypeptidase (murein5p3p) (periplasm) | H2O + Two linked disacharide pentapeptide and tripeptide murein units (uncrosslinked, middle of chain) → D-Alanine + Two linked disacharide tetrapeptide and tripeptide murein units (uncrosslinked, middle of chain) | periplasm | 3.4.16.4 | WP_045114872.1 | -
MPTG: Murein polymerizing transglycosylase | 2 Undecaprenyl-diphospho-N-acetylmuramoyl-(N-acetylglucosamine)-L-ala-D-glu-meso-2,6-diaminopimeloyl-D-ala-D-ala [cytosol] → 2 H+ [cytosol] + 2 Undecaprenyl diphosphate [cytosol] + Two linked disacharide pentapeptide murein units (uncrosslinked, middle of chain) [periplasm] | several | - | WP_002696718.1 or WP_045113554.1 or WP_082226593.1 | -
MCTP1App: Murein crosslinking transpeptidase 1A:(A2pm->D-ala) (periplasm) | Two linked disacharide pentapeptide murein units (uncrosslinked, middle of chain) → D-Alanine + Two disacharide linked murein units, pentapeptide crosslinked tetrapeptide (A2pm->D-ala) (middle of chain) | periplasm | - | WP_002696718.1 or WP_002699971.1 or WP_045113554.1 | -
MDDCP1pp: Murein D,D-carboxypeptidase (murein5px4p) (periplasm) | H2O + Two disacharide linked murein units, pentapeptide crosslinked tetrapeptide (A2pm->D-ala) (middle of chain) → D-Alanine + Two disacharide linked murein units, tetrapeptide corsslinked tetrapeptide (A2pm->D-ala) (middle of chain) | periplasm | 3.4.16.4 | WP_045114872.1 | -
MCTP1Bpp: Murein crosslinking transpeptidase 1B:(A2pm->A2pm) (periplasm) | Two linked disacharide pentapeptide murein units (uncrosslinked, middle of chain) → D-Alanyl-D-alanine + Two disacharide linked murein units, pentapeptide corsslinked tripeptide (A2pm->A2pm) (middle of chain) | periplasm | - | WP_002696718.1 or WP_002699971.1 | -
MLDCP3App: Murein L,D-carboxypeptidase (murein5px3p) (periplasm) | H2O + Two disacharide linked murein units, pentapeptide corsslinked tripeptide (A2pm->A2pm) (middle of chain) → D-Alanyl-D-alanine + Two disacharide linked murein units, tripeptide crosslinked tripeptide (A2pm->A2pm) (middle of chain) | periplasm | 3.4.17.13 | - | -
MDDCP3pp: Murein D,D-carboxypeptidase (murein5p5p) (periplasm) | H2O + Two linked disacharide pentapeptide murein units (uncrosslinked, middle of chain) → D-Alanine + Two linked disacharide pentapeptide and tetrapeptide murein units (uncrosslinked, middle of chain) | periplasm | 3.4.16.4 | WP_045114872.1 | -
MDDCP4pp: Murein D,D-carboxypeptidase (murein5p4p) (periplasm) | H2O + Two linked disacharide pentapeptide and tetrapeptide murein units (uncrosslinked, middle of chain) → D-Alanine + Two linked disacharide tetrapeptide murein units (uncrosslinked, middle of chain) | periplasm | 3.4.16.4 | WP_045114872.1 | -
MPTG2: Murein polymerizing transglycosylase 2 (three linked units) | Undecaprenyl-diphospho-N-acetylmuramoyl-(N-acetylglucosamine)-L-ala-D-glu-meso-2,6-diaminopimeloyl-D-ala-D-ala [cytosol] + Two linked disacharide pentapeptide murein units (uncrosslinked, middle of chain) [periplasm] → H+ [cytosol] + Undecaprenyl diphosphate [cytosol] + Three linked disacharide pentapeptide murein units (uncrosslinked, middle of chain) [periplasm] | several | - | WP_002696718.1 or WP_045114293.1 or WP_082226593.1 | -
MCTP2App: Murein crosslinking transpeptidase 1A:(A2pm->D-ala) (periplasm) | Three linked disacharide pentapeptide murein units (uncrosslinked, middle of chain) → 2 D-Alanine + Three disacharide linked murein units (pentapeptide crosslinked tetrapeptide (A2pm->D-ala) tetrapeptide corsslinked tetrapeptide (A2pm->D-ala)) (middle of chain) | periplasm | - | WP_002696718.1 or WP_002699971.1 or WP_045113554.1 | -
MDDCP2pp: Murein D,D-carboxypeptidase (murein5px4px4p) (periplasm) | H2O + Three disacharide linked murein units (pentapeptide crosslinked tetrapeptide (A2pm->D-ala) tetrapeptide corsslinked tetrapeptide (A2pm->D-ala)) (middle of chain) → D-Alanine + Three disacharide linked murein units (tetrapeptide crosslinked tetrapeptide (A2pm->D-ala) & tetrapeptide corsslinked tetrapeptide (A2pm->D-ala)) (middle of chain) | periplasm | 3.4.16.4 | WP_045114872.1 | -